Novobiocin biosynthesis - Sphingomonas aerolata
KEGG pathway saer00401
Organism: Sphingomonas aerolata (Prokaryotes > Bacteria > Alphaproteobacteria > Sphingomonas)
Genes are placed on KEGG's reference pathway by orthology. The organism may not use every step.
Class: Metabolism > Biosynthesis of other secondary metabolites

## Reactions
- L-Tyrosine <=> 3-(4-Hydroxyphenyl)pyruvate. L-Tyrosine + 2-Oxoglutarate <=> 3-(4-Hydroxyphenyl)pyruvate + L-Glutamate (R00734, EC 2.6.1.1, 2.6.1.9). Catalysed by aspartate aminotransferase: NEF64_02030; histidinol-phosphate aminotransferase: hisC (NEF64_01495).
- Prephenate => 3-(4-Hydroxyphenyl)pyruvate. Prephenate + NAD+ <=> 3-(4-Hydroxyphenyl)pyruvate + CO2 + NADH + H+ (R01728, EC 1.3.1.12). Catalysed by cyclohexadieny/prephenate dehydrogenase: NEF64_01490.
